Organism: Mitsuokella multacida DSM 20544. Proteins placed by automatic annotation (unreviewed entries).

Sub-pathway: spermidine from putrescine
Step 1 of 1: spermidine synthase (EC 2.5.1.16). Genes: speE (MITSMUL_03783, C9KKT3)
  S-adenosyl 3-(methylsulfanyl)propylamine + putrescine = S-methyl-5'-thioadenosine + spermidine + H(+) [RHEA:12721]

Pathway: spermidine biosynthesis (amine and polyamine biosynthesis) in Mitsuokella multacida DSM 20544.
